Polypeptide chain elongation in Paenimyroides marinum

Class: Protein biosynthesis. Proteins placed by automatic annotation (unreviewed entries).

Other members. Genes: efp (SAMN02927937_01144, A0A1H6KF70)
